Organism: Oryza brachyantha
Source: MapMan bin assignment (PLAZA 5.0)

Polypeptide (5):
OB03G29500, OB03G29510, OB03G29520, OB06G34820, OB09G19640

Receptor (3):
- LOC102717570 (receptor protein-tyrosine kinase CEPR2-like)
- OB11G16000
- OB12G26480

MapMan bin: Phytohormone action > signalling peptides > NCRP (non-cysteine-rich-peptide) category > CEP-peptide activity
Identifier: 11.10.1.3
Parent bin: Phytohormone action > signalling peptides > NCRP (non-cysteine-rich-peptide) category
Child terms with annotated genes: Phytohormone action > signalling peptides > NCRP (non-cysteine-rich-peptide) category > CEP-peptide activity > CEP-precursor polypeptide (5); Phytohormone action > signalling peptides > NCRP (non-cysteine-rich-peptide) category > CEP-peptide activity > CEP-peptide receptor (CEPR) (3)
